Polypeptide chain elongation in Thiospirochaeta perfilievii

Class: Protein biosynthesis. Proteins placed by automatic annotation (unreviewed entries).

Other members. Genes: efp (EW093_05755, A0A5C1QBH9)
